MapMan bin: RNA processing > RNA surveillance > mRNA deadenylation-dependent decay > mRNA deadenylation > CCR4-NOT complex > component NOT3/5
Species: Pisum sativum
Database: MapMan bin assignment (PLAZA 5.0)
Identifier: 16.4.2.1.2.5
Parent bin: RNA processing > RNA surveillance > mRNA deadenylation-dependent decay > mRNA deadenylation > CCR4-NOT complex

Genes assigned to this bin (1):
- Psat3g089480
